A KEGG organism pathway
Organism: Dactylosporangium vinaceum NRRL B-16297 (Prokaryotes > Bacteria > Actinomycetota > Dactylosporangium)
Projected from a reference pathway through KEGG orthologs, so not all of it need apply to this organism.

Reactions:
  5-Fluoromuconolactone => 2-Maleylacetate. 5-Fluoromuconolactone + H2O <=> 2-Maleylacetate + Hydrofluoric acid (R08120, EC 3.1.1.45). Catalysed by carboxymethylenebutenolidase: Dvina_15350, Dvina_20625, Dvina_35110, Dvina_43130.
  4-Fluoromuconolactone => 2-Maleylacetate. 4-Fluoromuconolactone + H2O <=> 2-Maleylacetate + Hydrofluoric acid (R08121, EC 3.1.1.45). Catalysed by carboxymethylenebutenolidase: Dvina_15350, Dvina_20625, Dvina_35110, Dvina_43130.

The pathway described above: Fluorobenzoate degradation - Dactylosporangium vinaceum NRRL B-16297
KEGG pathway dvc00364
Class: Metabolism > Xenobiotics biodegradation and metabolism
